Pathway: beta-Lactam resistance - Paramixta manurensis
KEGG pathway pmak01501
Organism: Paramixta manurensis (Prokaryotes > Bacteria > Enterobacteria > Paramixta)
Genes are placed on KEGG's reference pathway by orthology. The organism may not use every step.
Class: Human Diseases > Drug resistance: antimicrobial

The beta-lactam antibiotics are the most widely used group of antibiotics, which exert their effect by interfering with the structural crosslinking of peptidoglycans in bacterial cell walls. Over the past decades, a rapid increase in the number of beta-lactam-resistant clinical isolates is observed. Bacterial resistance to beta-lactam antibiotics can be achieved by any of the following strategies: producing inactivating enzymes called beta-lactamases, altering the beta-lactam targets of penicillin-binding proteins (PBPs), reducing transport of beta-lactams into the periplasmic space via changes in porins, and using the mechanisms for exclusion of beta-lactams by way of efflux pumps. Resistance may result from intrinsic properties of organisms, through gene mutations, and through plasmid- and transposon-specified genes.

Interactions and regulation (reference wiring, genes placed by orthology)
Key: -> activation, -| inhibition, => induced expression, =| repressed expression, --- binding, -+- dissociation, ..> indirect effect, -/- lost interaction, ... state change.
PMPD1_1674 [ompF] -> beta-Lactam antibiotics
beta-Lactam antibiotics -| PMPD1_0320 [mrcA]; PMPD1_1401 [mrdA]/PMPD1_3762 [mrdA]; PMPD1_0861 [ftsI]/PMPD1_3590 [ftsI]; the complex of PMPD1_1244 [acrB] + PMPD1_1245 [acrA] + PMPD1_1105 [tolC]/PMPD1_3798 [tolC]/PMPD1_1756 [oprM]
beta-Lactam antibiotics -> PMPD1_1203 [ampG]; PMPD1_2299 [oppA] group (PMPD1_2299 [oppA], PMPD1_2367 [oppA], PMPD1_2368 [oppA], PMPD1_2366 [oppB], PMPD1_2365 [oppC], PMPD1_2364 [oppD], PMPD1_2363 [oppF]) (indirect effect)
PMPD1_2299 [oppA] group -> PMPD1_1838 [nagZ] (indirect effect)
PMPD1_1203 [ampG] -> PMPD1_1838 [nagZ] (indirect effect)
PMPD1_2960 [ompC] -> beta-Lactam antibiotics
PMPD1_2103 [ampC] -| beta-Lactam antibiotics

Genes
PMPD1_1674: Porin OmpC [K09476]
PMPD1_2960: Outer membrane porin OmpC [K09475]
PMPD1_1203: MFS transporter [K08218]
PMPD1_1838: Beta-hexosaminidase [K01207; EC 3.2.1.52]
PMPD1_2103: class C beta-lactamase [K01467; EC 3.5.2.6]
PMPD1_2299: Oligopeptide ABC transporter substrate-binding protein OppA [K15580]
PMPD1_2367: Oligopeptide ABC transporter, periplasmic oligopeptide-binding protein OppA [K15580]
PMPD1_2368: Oligopeptide ABC transporter, periplasmic oligopeptide-binding protein OppA [K15580]
PMPD1_2366: Oligopeptide transport system permease protein OppB [K15581]
PMPD1_2365: Oligopeptide transport system permease protein OppC [K15582]
PMPD1_2364: Oligopeptide transport ATP-binding protein OppD [K15583]
PMPD1_2363: Oligopeptide transport ATP-binding protein OppF [K10823]
PMPD1_1245: efflux RND transporter periplasmic adaptor subunit [K03585]
PMPD1_1244: efflux RND transporter permease subunit [K18138]
PMPD1_1756: efflux transporter outer membrane subunit [K18139]
PMPD1_1105: TolC family outer membrane protein [K12340]
PMPD1_3798: outer membrane channel protein TolC [K12340]
PMPD1_0320: Penicillin-binding protein 1A [K05366; EC 2.4.99.28, 3.4.16.4]
PMPD1_1401: Peptidoglycan D,D-transpeptidase MrdA [K05515; EC 3.4.16.4]
PMPD1_3762: Peptidoglycan D,D-transpeptidase MrdA [K05515; EC 3.4.16.4]
PMPD1_0861: Peptidoglycan D,D-transpeptidase FtsI [K03587; EC 3.4.16.4]
PMPD1_3590: peptidoglycan synthase [K03587; EC 3.4.16.4]
